Pathway: Fatty acid biosynthesis - Scyliorhinus torazame (cloudy catshark)
KEGG pathway stoz00061
Organism: Scyliorhinus torazame (cloudy catshark) (Eukaryotes > Animals > other Vertebrates > Cartilaginous fishes)
The steps and any description are KEGG's general ones. This genome's genes are matched to them by orthology.
Only part of this genome's gene assignments is listed here.
Class: Metabolism > Lipid metabolism

Reactions:
- Acetyl-CoA <=> Malonyl-CoA. ATP + Acetyl-CoA + HCO3- <=> ADP + Orthophosphate + Malonyl-CoA (R00742, EC 6.4.1.2). Catalysed by acetyl-CoA carboxylase / biotin carboxylase 1: acaca (140386834).
- Hexadecanoic acid => Palmitoyl-CoA. ATP + Hexadecanoic acid + CoA <=> AMP + Palmitoyl-CoA + Diphosphate (R01280, EC 6.2.1.3). Catalysed by long-chain-fatty-acid---CoA ligase: acsl4a (140421202), 140427037.
- Long-chain fatty acid => Long-chain acyl-CoA. ATP + Long-chain fatty acid + CoA <=> AMP + Diphosphate + Long-chain acyl-CoA (R00390, EC 6.2.1.3). Catalysed by long-chain-fatty-acid---CoA ligase: acsl4a, 140427037.

Modules complete in this genome:
- beta-Oxidation, acyl-CoA synthesis (M00086)
